A KEGG organism pathway
Organism: Hyphomicrobium nitrativorans (Prokaryotes > Bacteria > Alphaproteobacteria > Hyphomicrobium)
Projected from a reference pathway through KEGG orthologs, so not all of it need apply to this organism.

[Reaction sequence 1 (genes listed for only part of it)]
1. Sulfur-carrier protein => Adenylyl-[sulfur-carrier protein]. Reaction R07459. No gene is listed for this step.
2. Adenylyl-[sulfur-carrier protein] => Thiocarboxy-[sulfur-carrier protein]. Reaction R07461. No gene is listed for this step.
3. New starting compound: Glycine => Iminoglycine. Glycine + Oxygen <=> Iminoglycine + Hydrogen peroxide (R07463, EC 1.4.3.19). Catalysed by glycine oxidase: W911_07375, W911_07500.
4. 1-Deoxy-D-xylulose 5-phosphate + Iminoglycine + Thiocarboxy-[sulfur-carrier protein] => 2-[(2R,5Z)-2-Carboxy-4-methylthiazol-5(2H)-ylidene]ethyl phosphate. 1-Deoxy-D-xylulose 5-phosphate + Iminoglycine + Thiocarboxy-[sulfur-carrier protein] <=> 2-[(2R,5Z)-2-Carboxy-4-methylthiazol-5(2H)-ylidene]ethyl phosphate + Sulfur-carrier protein + 2 H2O (R10247, EC 2.8.1.10). Catalysed by thiazole synthase: W911_10800.
5. 2-[(2R,5Z)-2-Carboxy-4-methylthiazol-5(2H)-ylidene]ethyl phosphate => 2-(2-Carboxy-4-methylthiazol-5-yl)ethyl phosphate. Reaction R09977. No gene is listed for this step.
6. New starting compound: Aminoimidazole ribotide => 4-Amino-2-methyl-5-(phosphooxymethyl)pyrimidine. Reaction R03472. No gene is listed for this step.
7. 4-Amino-2-methyl-5-(phosphooxymethyl)pyrimidine => 4-Amino-5-hydroxymethyl-2-methylpyrimidine diphosphate. ATP + 4-Amino-2-methyl-5-(phosphooxymethyl)pyrimidine <=> ADP + 4-Amino-5-hydroxymethyl-2-methylpyrimidine diphosphate (R04509, EC 2.7.4.7). Catalysed by hydroxymethylpyrimidine/phosphomethylpyrimidine kinase: W911_11120.
8. 4-Amino-5-hydroxymethyl-2-methylpyrimidine diphosphate + 2-(2-Carboxy-4-methylthiazol-5-yl)ethyl phosphate => Thiamin monophosphate. 4-Amino-5-hydroxymethyl-2-methylpyrimidine diphosphate + 2-(2-Carboxy-4-methylthiazol-5-yl)ethyl phosphate <=> Thiamin monophosphate + Diphosphate + CO2 (R10712, EC 2.5.1.3). Catalysed by thiamine-phosphate pyrophosphorylase: W911_08350, W911_10795.
9. Thiamin monophosphate => Thiamin diphosphate. ATP + Thiamin monophosphate <=> ADP + Thiamin diphosphate (R00617, EC 2.7.4.16). Catalysed by thiamine-monophosphate kinase: W911_09370.

[Reaction sequence 2 (genes listed for only part of it)]
1. 5-(2-Hydroxyethyl)-4-methylthiazole => 4-Methyl-5-(2-phosphooxyethyl)thiazole. Reaction R04448. No gene is listed for this step.
2. New starting compound: 4-Amino-5-hydroxymethyl-2-methylpyrimidine => 4-Amino-2-methyl-5-(phosphooxymethyl)pyrimidine. ATP + 4-Amino-5-hydroxymethyl-2-methylpyrimidine <=> ADP + 4-Amino-2-methyl-5-(phosphooxymethyl)pyrimidine (R03471, EC 2.7.1.49). Catalysed by hydroxymethylpyrimidine/phosphomethylpyrimidine kinase: W911_11120.
3. 4-Amino-2-methyl-5-(phosphooxymethyl)pyrimidine => 4-Amino-5-hydroxymethyl-2-methylpyrimidine diphosphate. Reaction R04509 (W911_11120), as in step 7 of reaction sequence 1.
4. 4-Amino-5-hydroxymethyl-2-methylpyrimidine diphosphate + 4-Methyl-5-(2-phosphooxyethyl)thiazole => Thiamin monophosphate. 4-Amino-5-hydroxymethyl-2-methylpyrimidine diphosphate + 4-Methyl-5-(2-phosphooxyethyl)thiazole <=> Diphosphate + Thiamin monophosphate (R03223, EC 2.5.1.3). Catalysed by thiamine-phosphate pyrophosphorylase: W911_08350, W911_10795.

[Further reactions]
* Thiamin diphosphate => Thiamin triphosphate. Thiamin diphosphate + ADP <=> Thiamin triphosphate + AMP (R11319, EC 2.7.4.3). Catalysed by adenylate kinase: W911_13980.
* D-Glyceraldehyde 3-phosphate + Pyruvate => 1-Deoxy-D-xylulose 5-phosphate. Pyruvate + D-Glyceraldehyde 3-phosphate <=> 1-Deoxy-D-xylulose 5-phosphate + CO2 (R05636, EC 2.2.1.7). Catalysed by 1-deoxy-D-xylulose-5-phosphate synthase: W911_16645.

This pathway is Thiamine metabolism - Hyphomicrobium nitrativorans.
KEGG pathway hni00730
Class: Metabolism > Metabolism of cofactors and vitamins
